Organism: Brassica rapa
Source: MapMan bin assignment (PLAZA 5.0)

Genes assigned to this bin (3):
- BraA01t04181Z
- BraA04t17440Z
- BraA05t22577Z

MapMan bin: RNA processing > pre-mRNA splicing > U1/U2/U4/U5-associated Sm accessory ribonucleoprotein complex > component Sm-G
Identifier: 16.2.2.7
Parent bin: RNA processing > pre-mRNA splicing > U1/U2/U4/U5-associated Sm accessory ribonucleoprotein complex
